Organism: Glycomyces buryatensis. Proteins placed by automatic annotation (unreviewed entries).

Sub-pathway: D-ribose 5-phosphate from beta-D-ribopyranose
Step 2 of 2: ribokinase (EC 2.7.1.15). Genes: rbsK (FAB82_05945, A0A4V6T6R6)
  D-ribose + ATP = D-ribose 5-phosphate + ADP + H(+) [RHEA:13697]

Pathway: D-ribose degradation (carbohydrate metabolism) in Glycomyces buryatensis.
